GMP biosynthesis in Thermobifida cellulosilytica TB100

Class: Purine metabolism. Proteins placed by automatic annotation (unreviewed entries).

Sub-pathway: GMP from XMP (L-Gln route)
Step 1 of 1: GMP synthase (glutamine-hydrolyzing) (EC 6.3.5.2). Genes: guaA (AC529_04465, A0A147KKY3)
  XMP + L-glutamine + ATP + H2O = GMP + L-glutamate + AMP + diphosphate + 2 H(+) [RHEA:11680]
